L-tryptophan biosynthesis in Rossellomorea aquimaris

Class: Amino-acid biosynthesis. Proteins placed by automatic annotation (unreviewed entries).

Sub-pathway: L-tryptophan from chorismate
Step 1 of 5: anthranilate synthase (EC 4.1.3.27). Genes: trpE (BHE18_10170, A0A1J6W1B0)
  chorismate + L-glutamine = anthranilate + pyruvate + L-glutamate + H(+) [RHEA:21732]
Step 2 of 5: anthranilate phosphoribosyltransferase (EC 2.4.2.18). Genes: trpD (BHE18_10180, A0A1J6WU30)
  N-(5-phospho-beta-D-ribosyl)anthranilate + diphosphate = 5-phospho-alpha-D-ribose 1-diphosphate + anthranilate [RHEA:11768]
Step 3 of 5: phosphoribosylanthranilate isomerase (EC 5.3.1.24). Genes: trpF (BHE18_10190, A0A1J6WZR3)
  N-(5-phospho-beta-D-ribosyl)anthranilate = 1-(2-carboxyphenylamino)-1-deoxy-D-ribulose 5-phosphate [RHEA:21540]
Step 4 of 5: indole-3-glycerol-phosphate synthase (EC 4.1.1.48). Genes: trpC (BHE18_10185, A0A1J6WHP9)
  1-(2-carboxyphenylamino)-1-deoxy-D-ribulose 5-phosphate + H(+) = (1S,2R)-1-C-(indol-3-yl)glycerol 3-phosphate + CO2 + H2O [RHEA:23476]
Step 5 of 5: tryptophan synthase (EC 4.2.1.20). Genes: trpB (BHE18_10195, A0A1J6W1B5), trpA (BHE18_10200, A0A1J6WT40)
  (1S,2R)-1-C-(indol-3-yl)glycerol 3-phosphate + L-serine = D-glyceraldehyde 3-phosphate + L-tryptophan + H2O [RHEA:10532]
